Murein Biosynthesis in Colwellia agarivorans QM50
Subsystem of EMBL GEMs Colwellia agarivorans QM50, a genome-scale metabolic model of Colwellia agarivorans QM50. It holds 12 reactions and 6 genes.
The model file names no subsystems; reactions are grouped by the subsystem or pathway that their identifiers have in BiGG, VMH, KEGG or MetaCyc, so a group may be only a fragment of its pathway.

reaction | equation | compartment | EC | gene rule | PMID
MDDCP5pp: Murein D,D-carboxypeptidase (murein5p3p) (periplasm) | H2O + Two linked disacharide pentapeptide and tripeptide murein units (uncrosslinked, middle of chain) -> D-Alanine + Two linked disacharide tetrapeptide and tripeptide murein units (uncrosslinked, middle of chain) | periplasm | 3.4.16.4 | WP_089024829.1 | -
MLDCP2Bpp: Murein L,D-carboxypeptidase (murein4p3p) (periplasm) | H2O + Two linked disacharide tetrapeptide and tripeptide murein units (uncrosslinked, middle of chain) -> D-Alanine + Two linked disacharide tripeptide murein units (uncrosslinked, middle of chain) | periplasm | 3.4.17.13 | - | -
MPTG: Murein polymerizing transglycosylase | 2 Undecaprenyl-diphospho-N-acetylmuramoyl-(N-acetylglucosamine)-L-ala-D-glu-meso-2,6-diaminopimeloyl-D-ala-D-ala [cytosol] -> 2 H+ [cytosol] + 2 Undecaprenyl diphosphate [cytosol] + Two linked disacharide pentapeptide murein units (uncrosslinked, middle of chain) [periplasm] | several | - | WP_077340047.1 or WP_077341053.1 or (WP_077340047.1 and WP_077341253.1) or (WP_077341053.1 and WP_077341253.1) | -
MCTP1App: Murein crosslinking transpeptidase 1A:(A2pm->D-ala) (periplasm) | Two linked disacharide pentapeptide murein units (uncrosslinked, middle of chain) -> D-Alanine + Two disacharide linked murein units, pentapeptide crosslinked tetrapeptide (A2pm->D-ala) (middle of chain) | periplasm | - | WP_077338356.1 or WP_077339466.1 or WP_077340047.1 or WP_077341053.1 | -
MDDCP1pp: Murein D,D-carboxypeptidase (murein5px4p) (periplasm) | H2O + Two disacharide linked murein units, pentapeptide crosslinked tetrapeptide (A2pm->D-ala) (middle of chain) -> D-Alanine + Two disacharide linked murein units, tetrapeptide corsslinked tetrapeptide (A2pm->D-ala) (middle of chain) | periplasm | 3.4.16.4 | WP_089024829.1 | -
MCTP1Bpp: Murein crosslinking transpeptidase 1B:(A2pm->A2pm) (periplasm) | Two linked disacharide pentapeptide murein units (uncrosslinked, middle of chain) -> D-Alanyl-D-alanine + Two disacharide linked murein units, pentapeptide corsslinked tripeptide (A2pm->A2pm) (middle of chain) | periplasm | - | WP_077340047.1 or WP_077341053.1 | -
MDDCP3pp: Murein D,D-carboxypeptidase (murein5p5p) (periplasm) | H2O + Two linked disacharide pentapeptide murein units (uncrosslinked, middle of chain) -> D-Alanine + Two linked disacharide pentapeptide and tetrapeptide murein units (uncrosslinked, middle of chain) | periplasm | 3.4.16.4 | WP_089024829.1 | -
MDDCP4pp: Murein D,D-carboxypeptidase (murein5p4p) (periplasm) | H2O + Two linked disacharide pentapeptide and tetrapeptide murein units (uncrosslinked, middle of chain) -> D-Alanine + Two linked disacharide tetrapeptide murein units (uncrosslinked, middle of chain) | periplasm | 3.4.16.4 | WP_089024829.1 | -
MLDCP1Bpp: Murein L,D-carboxypeptidase (murein4p4p) (periplasm) | H2O + Two linked disacharide tetrapeptide murein units (uncrosslinked, middle of chain) -> D-Alanine + Two linked disacharide tetrapeptide and tripeptide murein units (uncrosslinked, middle of chain) | periplasm | 3.4.17.13 | - | -
MPTG2: Murein polymerizing transglycosylase 2 (three linked units) | Undecaprenyl-diphospho-N-acetylmuramoyl-(N-acetylglucosamine)-L-ala-D-glu-meso-2,6-diaminopimeloyl-D-ala-D-ala [cytosol] + Two linked disacharide pentapeptide murein units (uncrosslinked, middle of chain) [periplasm] -> H+ [cytosol] + Undecaprenyl diphosphate [cytosol] + Three linked disacharide pentapeptide murein units (uncrosslinked, middle of chain) [periplasm] | several | - | WP_077340047.1 or WP_077341053.1 or (WP_077340047.1 and WP_077341253.1) or (WP_077341053.1 and WP_077341253.1) | -
MCTP2App: Murein crosslinking transpeptidase 1A:(A2pm->D-ala) (periplasm) | Three linked disacharide pentapeptide murein units (uncrosslinked, middle of chain) -> 2 D-Alanine + Three disacharide linked murein units (pentapeptide crosslinked tetrapeptide (A2pm->D-ala) tetrapeptide corsslinked tetrapeptide (A2pm->D-ala)) (middle of chain) | periplasm | - | WP_077338356.1 or WP_077339466.1 or WP_077340047.1 or WP_077341053.1 | -
MDDCP2pp: Murein D,D-carboxypeptidase (murein5px4px4p) (periplasm) | H2O + Three disacharide linked murein units (pentapeptide crosslinked tetrapeptide (A2pm->D-ala) tetrapeptide corsslinked tetrapeptide (A2pm->D-ala)) (middle of chain) -> D-Alanine + Three disacharide linked murein units (tetrapeptide crosslinked tetrapeptide (A2pm->D-ala) & tetrapeptide corsslinked tetrapeptide (A2pm->D-ala)) (middle of chain) | periplasm | 3.4.16.4 | WP_089024829.1 | -